L-lysine biosynthesis via DAP pathway in Massarina eburnea CBS 473.64

Class: Amino-acid biosynthesis. Proteins placed by automatic annotation (unreviewed entries).

Sub-pathway: (S)-tetrahydrodipicolinate from L-aspartate
Step 2 of 4: aspartate-semialdehyde dehydrogenase (EC 1.2.1.11). Genes: P280DRAFT_488484 (A0A6A6SAM1)
  L-aspartate 4-semialdehyde + phosphate + NADP(+) = 4-phospho-L-aspartate + NADPH + H(+) [RHEA:24284]
